ethanol degradation I

Organism: Shewanella oneidensis MR-1
Source: SONE211586Cyc 22.5 (computationally predicted pathway/genome database)

Identifier: ETOH-ACETYLCOA-ANA-PWY
Synonyms: acetyl-CoA biosynthesis (from alcohol)
Pathway class: Ethanol Degradation
Evidence: computational

Reaction steps:
1. ethanol + NAD+ <=> acetaldehyde + NADH + H+ (EC 1.1.1.1; ALCOHOL-DEHYDROG-RXN)
   enzyme: aldehyde-alcohol dehydrogenase AdhE, encoded by adhE (SO_2136)
   enzyme: alcohol dehydrogenase II AdhB, encoded by adhB (SO_1490); located in cytosol
2. acetaldehyde + coenzyme A + NAD+ <=> acetyl-CoA + NADH + H+ (EC 1.2.1.10; ACETALD-DEHYDROG-RXN)
   enzyme: aldehyde-alcohol dehydrogenase AdhE, encoded by adhE (SO_2136)

Genes (2): adhE, adhB
